Organism: BD1-7 clade bacterium. Proteins placed by automatic annotation (unreviewed entries).

Sub-pathway: phenylpyruvate from prephenate
Step 1 of 1: prephenate dehydratase (EC 4.2.1.51); chorismate mutase (EC 5.4.99.5). Genes: pheA (OPDIPICF_04332, A0A5S9PV95)
  prephenate + H(+) = 3-phenylpyruvate + CO2 + H2O [RHEA:21648]
  chorismate = prephenate [RHEA:13897]

Pathway: L-phenylalanine biosynthesis (amino-acid biosynthesis) in BD1-7 clade bacterium.
